L-valine biosynthesis in Paramaledivibacter caminithermalis DSM 15212

Class: Amino-acid biosynthesis. Proteins placed by automatic annotation (unreviewed entries).

Sub-pathway: L-valine from pyruvate
Step 1 of 4: acetolactate synthase (EC 2.2.1.6). Genes: SAMN02745912_00456 (A0A1M6KKX9), SAMN02745912_00457 (A0A1M6KL13), SAMN02745912_00527 (A0A1M6KTD6)
  2 pyruvate + H(+) = (2S)-2-acetolactate + CO2 [RHEA:25249]
Step 2 of 4: ketol-acid reductoisomerase (NADP(+)) (EC 1.1.1.86); ketol-acid reductoisomerase [NAD(P)(+)] (EC 1.1.1.383). Genes: ilvC (SAMN02745912_00453, A0A1M6KKY0), ilvC (SAMN02745912_00526, A0A1M6KT77)
  (2R)-2,3-dihydroxy-3-methylbutanoate + NADP(+) = (2S)-2-acetolactate + NADPH + H(+) [RHEA:22068]
  (2R,3R)-2,3-dihydroxy-3-methylpentanoate + NADP(+) = (S)-2-ethyl-2-hydroxy-3-oxobutanoate + NADPH + H(+) [RHEA:13493]
Step 3 of 4: dihydroxy-acid dehydratase (EC 4.2.1.9). Genes: ilvD (SAMN02745912_01674, A0A1M6NCH0)
  (2R)-2,3-dihydroxy-3-methylbutanoate = 3-methyl-2-oxobutanoate + H2O [RHEA:24809]
  (2R,3R)-2,3-dihydroxy-3-methylpentanoate = (S)-3-methyl-2-oxopentanoate + H2O [RHEA:27694]
Step 4 of 4: branched-chain-amino-acid transaminase (EC 2.6.1.42). Genes: SAMN02745912_01352 (A0A1M6MNW8)
  L-leucine + 2-oxoglutarate = 4-methyl-2-oxopentanoate + L-glutamate [RHEA:18321]
  L-valine + 2-oxoglutarate = 3-methyl-2-oxobutanoate + L-glutamate [RHEA:24813]
  L-isoleucine + 2-oxoglutarate = (S)-3-methyl-2-oxopentanoate + L-glutamate [RHEA:24801]
